Organism: Rhizobium grahamii. Proteins placed by automatic annotation (unreviewed entries).

Sub-pathway: L-serine from 3-phospho-D-glycerate
Step 1 of 3: phosphoglycerate dehydrogenase (EC 1.1.1.95). Genes: FZ934_12810 (A0A5Q0CBE0)
  (2R)-3-phosphoglycerate + NAD(+) = 3-phosphooxypyruvate + NADH + H(+) [RHEA:12641]
Step 2 of 3: phosphoserine transaminase (EC 2.6.1.52). Genes: FZ934_12815 (A0A5Q0C6T5)
  O-phospho-L-serine + 2-oxoglutarate = 3-phosphooxypyruvate + L-glutamate [RHEA:14329]
Step 3 of 3: phosphoserine phosphatase (EC 3.1.3.3). Genes: serB (FZ934_08995, A0A5Q0C9N1)
  O-phospho-D-serine + H2O = D-serine + phosphate [RHEA:24873]
  O-phospho-L-serine + H2O = L-serine + phosphate [RHEA:21208]

Pathway: L-serine biosynthesis (amino-acid biosynthesis) in Rhizobium grahamii.
